Organism: Nocardioides guangzhouensis. Proteins placed by automatic annotation (unreviewed entries).

Member: aconitate hydratase (EC 4.2.1.3). Genes: acnA (EKO23_07000, A0A4Q4ZGS7)
  citrate = D-threo-isocitrate [RHEA:10336]
Member: 3-isopropylmalate dehydratase (EC 4.2.1.33). Genes: leuC (EKO23_15440, A0A4Q4ZAU5)
  (2R,3S)-3-isopropylmalate = (2S)-2-isopropylmalate [RHEA:32287]

Pathway: propanoate degradation (organic acid metabolism) in Nocardioides guangzhouensis.
